Pexophagy

Organism: Rattus norvegicus
Source: Reactome R-RNO-9664873; GO: pexophagy (GO:0000425)

Inferred computationally, by protein orthology, from the curated human pathway; names of forms and residue numbers follow that pathway's proteins.

Parent pathway: Selective autophagy

PMID: 27068951

Steps, following the curated links (steps without a link are placed after those that make their inputs):

1. ATM binds PEX5
Reaction: ATM + Pex5 => ATM:PEX5
Compartment: cytosol
Where:
  ATM:PEX5 = complex of ATM, Pex5
PMID: 26344566, 27068951
Followed by: step 2

2. ATM:PEX5 translocates from cytosol to peroxisomal membrane
Reaction: ATM:PEX5 [cytosol] => ATM:PEX5 [peroxisomal membrane]
PMID: 26344566
Followed by: step 3

3. ATM:PEX5 binds ATM
Reaction: ATM:PEX5 [peroxisomal membrane] + ATM [peroxisomal matrix] => ATM dimer:PEX5 [peroxisomal membrane]
Activated by: ROS [cytosol]
Where:
  ATM dimer:PEX5 = complex of ATM:PEX5, ATM
  ROS = reactive oxygen species
PMID: 20966255
Followed by: step 4

4. ATM dimer:PEX5 phosphorylates PEX5
Reaction: ATM dimer:PEX5 => ATM dimer:p-PEX5
Compartment: peroxisomal membrane
Where:
  ATM dimer:p-PEX5 = complex of ATM, ATM:p-PEX5
  ATM:p-PEX5 = complex of ATM, p-PEX5
  p-PEX5: with O-phospho-L-serine at 141
PMID: 26344566
Followed by: step 5

5. ATM dimer:p-PEX5 ubiquitinates to form ATM dimer:Ub-p-PEX5
Reaction: ubiquitin [cytosol] + ATM dimer:p-PEX5 [peroxisomal membrane] => ATM dimer:Ub-p-PEX5 [peroxisomal membrane]
Where:
  ubiquitin = any of Uba52(1-76), Ubc(1-76), UBB(1-76), Rps27a(1-76)
  ATM dimer:Ub-p-PEX5 = complex of ATM:Ub-p-PEX5, ATM
  ATM:Ub-p-PEX5 = complex of ATM, phospho-Pex5
  phospho-Pex5: with O-phospho-L-serine at 141, ubiquitinylated lysine at 209
PMID: 26344566
Followed by: step 6, step 8

6. USP30 binds ATM dimer:Ub-p-PEX5
Reaction: USP30 + ATM dimer:Ub-p-PEX5 => ATM dimer:Ub-p-PEX5:USP30
Compartment: peroxisomal membrane
Where:
  ATM dimer:Ub-p-PEX5:USP30 = complex of USP30, ATM dimer:Ub-p-PEX5
PMID: 31131315, 30700497, 31356149
Followed by: step 7

7. USP30 deubiquitinates ATM dimer:Ub-p-PEX5
Reaction: ATM dimer:Ub-p-PEX5:USP30 [peroxisomal membrane] + H2O [cytosol] => ubiquitin [cytosol] + ATM dimer:p-PEX5 [peroxisomal membrane]
Enzyme or catalyst: ATM dimer:Ub-p-PEX5:USP30 [peroxisomal membrane], deubiquitinase activity (active unit: USP30)
PMID: 31131315, 30700497, 31356149
Followed by: step 5

8. SQSTM1 binds ATM dimer:Ub-p-PEX5
Reaction: SQSTM1 [cytosol] + ATM dimer:Ub-p-PEX5 [peroxisomal membrane] => ATM dimer:Ub-p-PEX5:SQSTM1 [peroxisomal membrane]
Where:
  ATM dimer:Ub-p-PEX5:SQSTM1 = complex of SQSTM1, ATM dimer:Ub-p-PEX5
PMID: 26344566
Followed by: step 9, step 11

9. NBR1 binds ATM:Ub-p-PEX5:SQSTM1
Reaction: Nbr1 + ATM dimer:Ub-p-PEX5:SQSTM1 => ATM dimer:Ub-p-PEX5:SQSTM1:NBR1
Compartment: peroxisomal membrane
Where:
  ATM dimer:Ub-p-PEX5:SQSTM1:NBR1 = complex of Nbr1, ATM dimer:Ub-p-PEX5:SQSTM1
PMID: 19398892
Followed by: step 10

10. MAP1LC3B binds ATM dimer:Ub-p-PEX5:SQSTM1:NBR1
Reaction: Map1lc3b(2-120) [cytosol] + ATM dimer:Ub-p-PEX5:SQSTM1:NBR1 [peroxisomal membrane] => ATM dimer:Ub-p-PEX5:SQSTM1:NBR1:MAP1LC3B [peroxisomal membrane]
Where:
  ATM dimer:Ub-p-PEX5:SQSTM1:NBR1:MAP1LC3B = complex of Map1lc3b(2-120), ATM dimer:Ub-p-PEX5:SQSTM1:NBR1
PMID: 19398892

11. MAP1LC3B binds ATM dimer:Ub-p-PEX5:SQSTM1
Reaction: Map1lc3b(2-120) [cytosol] + ATM dimer:Ub-p-PEX5:SQSTM1 [peroxisomal membrane] => ATM dimer:Ub-p-PEX5:SQSTM1:MAP1LC3B [peroxisomal membrane]
Where:
  ATM dimer:Ub-p-PEX5:SQSTM1:MAP1LC3B = complex of Map1lc3b(2-120), ATM dimer:Ub-p-PEX5:SQSTM1
PMID: 17580304

12. NBR1 binds MAP1LC3B
Reaction: Nbr1 [peroxisomal membrane] + Map1lc3b(2-120) [cytosol] => NBR1:MAP1LC3B [peroxisomal membrane]
Where:
  NBR1:MAP1LC3B = complex of Nbr1, Map1lc3b(2-120)
PMID: 19250911

Genes (10): Atm, Map1lc3b, Nbr1, Pex5, Rps27a, Sqstm1, Uba52, Ubb, Ubc, Usp30